Organism: Bos taurus

Inferred computationally, by protein orthology, from the curated human pathway; names of forms and residue numbers follow that pathway's proteins.

Steps, following the curated links (steps without a link are placed after those that make their inputs):

Step 1: Oxysterol binds to the ABCA1 gene:NR1H2,3:RXR:NCOR:GPS2:TBL1:HDAC3 complex
Reaction: ABCA1gene:NR1H2,3:RXR:NCOR:GPS2:TBL1:HDAC3 + LXR ligand => ABCA1gene:NR1H2,3:RXR:NR1H2,3 ligands:NCOR:GPS2:TBL1:HDAC3
Takes place in: nucleoplasm
Where:
  ABCA1gene:NR1H2,3:RXR:NCOR:GPS2:TBL1:HDAC3 = complex of Ghost homologue of ABCA1 gene, LXR:RXR, NCOR:GPS2:TBL1:HDAC3
  LXR:RXR = any of NR1H2:RXRA, NR1H3:RXRB, NR1H3:RXRA
  NR1H2:RXRA = complex of RXRA, NR1H2
  NR1H3:RXRB = complex of NR1H3-1, RXRB
  NR1H3:RXRA = complex of RXRA, NR1H3-1
  NCOR:GPS2:TBL1:HDAC3 = complex of NCOR1, NCOR2, GPS2, HDAC3, TBL1
  NCOR1, NCOR2 = any of NCOR1, NCOR2
  TBL1 = any of TBL1X, TBL1XR1 homologue F1MFJ6
  LXR ligand = any of 24(S),25-EC, 22R-hydroxycholesterol, Cerebrosterol, 27-OH-CHOL
  24(S),25-EC = 24(S),25-epoxycholesterol
  22R-hydroxycholesterol = (22R)-22-hydroxycholesterol
  Cerebrosterol = (24S)-24-hydroxycholesterol
  27-OH-CHOL = (25R)-cholest-5-ene-3beta,26-diol
  ABCA1gene:NR1H2,3:RXR:NR1H2,3 ligands:NCOR:GPS2:TBL1:HDAC3 = complex of Ghost homologue of ABCA1 gene, LXR:RXR, LXR ligand, NCOR:GPS2:TBL1:HDAC3
References, PMID: 19395734, 10968783, 10431238, 11931768, 19481530, 10858438, 17604270, 12897148, 23686114, 23313547, 20388921, 9199332
Leads to: step 2

Step 2: Co-repressor complex dissociates from the transcription unit of the ABCA1 gene
Reaction: ABCA1gene:NR1H2,3:RXR:NR1H2,3 ligands:NCOR:GPS2:TBL1:HDAC3 => ABCA1gene:NR1H2,3:RXR:NR1H2,3 ligands + NCOR:GPS2:TBL1:HDAC3
Takes place in: nucleoplasm
Where:
  ABCA1gene:NR1H2,3:RXR:NR1H2,3 ligands = complex of Ghost homologue of ABCA1 gene, LXR:RXR, LXR ligand
References, PMID: 11931768, 19481530, 12897148, 22541735
Leads to: step 3

Step 3: NCOA1 binds the ABCA1gene:LXR:RXR:LXR ligands complex
Reaction: NCOA1 + ABCA1gene:NR1H2,3:RXR:NR1H2,3 ligands => NCOA1:NR1H2,3:RXR:NR1H2,3 ligand:ABCA1 gene
Takes place in: nucleoplasm
Where:
  NCOA1:NR1H2,3:RXR:NR1H2,3 ligand:ABCA1 gene = complex of NCOA1, ABCA1gene:NR1H2,3:RXR:NR1H2,3 ligands
References, PMID: 12805412, 14764426, 19481530, 19701241, 11559745, 9199332
Leads to: step 4

Step 4: NCOA1 recruits EP300 to the ABCA1 promoter
Reaction: NCOA1:NR1H2,3:RXR:NR1H2,3 ligand:ABCA1 gene + EP300 => EP300:NCOA1:NR1H2,3:RXR:NR1H2,3 ligand:ABCA1 gene
Takes place in: nucleoplasm
Where:
  EP300:NCOA1:NR1H2,3:RXR:NR1H2,3 ligand:ABCA1 gene = complex of NCOA1:NR1H2,3:RXR:NR1H2,3 ligand:ABCA1 gene, EP300
References, PMID: 12805412, 14764426, 11559745, 19701241, 9199332

Step 5: NR1H2 binds ABCA1
Reaction: NR1H2:RXRA [cytosol] + ABCA1 [plasma membrane] => NR1H2:RXRA:ABCA1 [plasma membrane]
Where:
  NR1H2:RXRA:ABCA1 = complex of RXRA, NR1H2, ABCA1
References, PMID: 18782758, 21507939

Participating genes (13): ABCA1, EP300, F1MFJ6, GPS2, HDAC3, NCOA1, NCOR1, NCOR2, NR1H2, NR1H3, RXRA, RXRB, TBL1X

Name of the pathway: LXRs regulate gene expression linked to cholesterol transport and efflux
Reactome R-BTA-9029569

Parent pathway: LXR-mediated signaling

References, PMID: 10968783, 23790976, 19481530, 22508840, 8878485, 19837721, 11149950, 20736082, 12032151, 27669666